Riboflavin biosynthesis in Pyrrhoderma noxium

Class: Cofactor biosynthesis. Proteins placed by automatic annotation (unreviewed entries).

Sub-pathway: 2-hydroxy-3-oxobutyl phosphate from D-ribulose 5-phosphate
Step 1 of 1: 3,4-dihydroxy-2-butanone-4-phosphate synthase (EC 4.1.99.12). Genes: PNOK_0088200 (A0A286UWA1)
  D-ribulose 5-phosphate = (2S)-2-hydroxy-3-oxobutyl phosphate + formate + H(+) [RHEA:18457]

Sub-pathway: riboflavin from 2-hydroxy-3-oxobutyl phosphate and 5-amino-6-(D-ribitylamino)uracil
Step 1 of 2: 6,7-dimethyl-8-ribityllumazine synthase (EC 2.5.1.78). Genes: PNOK_0090200 (A0A286UWC2)
  (2S)-2-hydroxy-3-oxobutyl phosphate + 5-amino-6-(D-ribitylamino)uracil = 6,7-dimethyl-8-(1-D-ribityl)lumazine + phosphate + 2 H2O + H(+) [RHEA:26152]
